XMP biosynthesis via salvage pathway in Antarctobacter albus

Class: Purine metabolism. Proteins placed by automatic annotation (unreviewed entries).

Sub-pathway: XMP from xanthine
Step 1 of 1: xanthine phosphoribosyltransferase (EC 2.4.2.22); hypoxanthine phosphoribosyltransferase (EC 2.4.2.8). Genes: gpt (OA50_01401, A0A0B3SBU8)
  XMP + diphosphate = xanthine + 5-phospho-alpha-D-ribose 1-diphosphate [RHEA:10800]
  GMP + diphosphate = guanine + 5-phospho-alpha-D-ribose 1-diphosphate [RHEA:25424]
  IMP + diphosphate = hypoxanthine + 5-phospho-alpha-D-ribose 1-diphosphate [RHEA:17973]
